Fructose and mannose metabolism in Robertkochia solimangrovi
Subsystem of 2213046.3 (emmamglass/ProbioticsAndWomensHealth), a genome-scale metabolic model of Robertkochia solimangrovi. It holds 16 reactions and 24 genes.
The model file names no subsystems; reactions are grouped by the subsystem or pathway that their identifiers have in BiGG, VMH, KEGG or MetaCyc, so a group may be only a fragment of its pathway.
Identifiers like gaa:HX109_02180 are KEGG genes, often of other species, which seem to stand in for this genome's matching genes.

reaction | equation | compartment | EC | gene rule | PMID
rxn02319_c: ATP:L-fuculose 1-phosphotransferase | L-Fuculose + ATP <-> L-Fuculose1-phosphate + ADP + H+ | cytosol | 2.7.1.51 | gaa:HX109_02180 | -
rxn33633_c: Mannose-1-Phosphate Guanylyltransferase | D-Mannose1-phosphate + GTP -> GDP-mannose + PPi | cytosol | 2.7.7.13 | nsa:Nitsa_1420 or ful:C4N20_04100 or bmet:BMMGA3_15495 | -
rxn38114_c: GDP-D-mannose 4,6-dehydratase | GDP-mannose -> H2O + GDP-4-dehydro-D-rhamnose | cytosol | 4.2.1.47 | hty:BN2458_PEG0800 or aalg:AREALGSMS7_03260 | -
rxn32399_c: GDP-L-fucose synthase | GDP-4-dehydro-D-rhamnose + NADPH + H+ <-> GDP-L-fucose + NADP | cytosol | 1.1.1.271 | grl:LPB144_08450 | -
rxn14044_c: L-fucose:NAD+ 1-oxidoreductase | L-Fucose + NAD <-> L-Fucono-1,5-lactone + NADH + H+ | cytosol | 1.1.1.122 | gma:AciX8_3494 or fbt:D770_05970 or bri:FDF13_08190 | -
rxn38459_c: D-Fructose 1-phosphate D-glyceraldehyde-3-phosphate-lyase | D-fructose-1-phosphate <-> D-Glyceraldehyde + Glycerone-phosphate | cytosol | 4.1.2.13 | fop:FNB79_14585 or aalg:AREALGSMS7_02535 | -
rxn15088_c: beta-D-Fructan fructohydrolase | Levan + H2O <-> D-Fructose | cytosol | 3.2.1.80 | marf:CJ739_2575 or wfu:AXE80_04845 or stj:SALIVA_1307 | -
rxn32658_c: ATP:D-fructose 6-phosphotransferase | ATP + D-Fructose <-> 6-O-phosphonato-beta-D-fructofuranose + ADP + H+ | cytosol | 2.7.1.1, 2.7.1.4 | marb:CJ263_09110 | -
rxn32684_c: D-mannose-6-phosphate aldose-ketose-isomerase | D-mannose-6-phosphate <-> 6-O-phosphonato-beta-D-fructofuranose | cytosol | 5.3.1.8 | gaa:HX109_08225 | -
rxn32387_c: alpha-D-Glucose aldose-ketose-isomerase | ALPHA-D-GLUCOSE <-> D-Fructose | cytosol | 5.3.1.5 | mut:GVT53_14115 | -
rxn00629_c: D-Mannitol:NAD+ 2-oxidoreductase | D-Mannitol + NAD <-> NADH + H+ + D-Fructose | cytosol | 1.1.1.11, 1.1.1.124, 1.1.1.138 | chh:A0O34_16225 | -
rxn08113_c: D-Allose-6-Phosphate Aldose-Ketose-Isomerase | D-Allose 6-phosphate <-> Allulose 6-phosphate | cytosol | 5.3.1.- | aqb:D1818_14630 | -
rxn15338_c: L-Rhamnose ketol-isomerase | alpha-L-Rhamnose <-> L-Rhamnulose | cytosol | 5.3.1.14 | marf:CJ739_3749 | -
rxn15656_c: D-sorbitol-6-phosphate:NAD 2-oxidoreductase | D-mannitol-1-phosphate + NAD <-> NADH + H+ + D-fructose-6-phosphate | cytosol | 1.1.1.140 | alus:STSP2_02437 | -
rxn02617_c: L-Fuconate hydro-lyase | L-Fuconate -> 2-Dehydro-3-deoxy-L-fuconate + H2O | cytosol | 4.2.1.68 | cbal:M667_00120 | -
rxn32754_c: D-Mannose 6-phosphate 1,6-phosphomutase | D-Mannose1-phosphate <-> D-mannose-6-phosphate | cytosol | 5.4.2.8 | gaa:HX109_15900 | -

Genes: grl:LPB144_08450, gaa:HX109_02180, nsa:Nitsa_1420, ful:C4N20_04100, bmet:BMMGA3_15495, hty:BN2458_PEG0800, aalg:AREALGSMS7_03260, marb:CJ263_09110, gaa:HX109_08225, gma:AciX8_3494, fbt:D770_05970, bri:FDF13_08190, fop:FNB79_14585, aalg:AREALGSMS7_02535, marf:CJ739_2575, wfu:AXE80_04845, stj:SALIVA_1307, aqb:D1818_14630, marf:CJ739_3749, mut:GVT53_14115, alus:STSP2_02437, cbal:M667_00120, chh:A0O34_16225, gaa:HX109_15900